A KEGG organism pathway
Organism: Sediminibacillus dalangtanensis (Prokaryotes > Bacteria > Bacilli > Sediminibacillus)
Genes are placed on KEGG's reference pathway by orthology. The organism may not use every step.

[Reaction sequence 1]
1) UMP <=> UDP. ATP + UMP <=> ADP + UDP (R00158, EC 2.7.4.22). Catalysed by uridylate kinase: ERJ70_09070.
2) UDP <=> UTP. ATP + UDP <=> ADP + UTP (R00156, EC 2.7.4.6). Catalysed by nucleoside-diphosphate kinase: ERJ70_10300.
3) UTP => CTP. ATP + UTP + Ammonia <=> ADP + Orthophosphate + CTP (R00571, EC 6.3.4.2). Catalysed by CTP synthase: ERJ70_17290. Alternatively: ATP + UTP + L-Glutamine + H2O <=> ADP + Orthophosphate + CTP + L-Glutamate (R00573, EC 6.3.4.2). Catalysed by CTP synthase: ERJ70_17290.
4) CTP <=> CDP. ATP + CDP <=> ADP + CTP (R00570, EC 2.7.4.6). Catalysed by nucleoside-diphosphate kinase: ERJ70_10300.

[Reaction sequence 2]
1) ADP => dADP. dADP + Thioredoxin disulfide + H2O <=> Thioredoxin + ADP (R02017, EC 1.17.4.1). Catalysed by ribonucleoside-diphosphate reductase alpha chain: ERJ70_01325, ERJ70_11150; ribonucleoside-diphosphate reductase beta chain: ERJ70_01330, ERJ70_18820.
2) dADP => dATP. ATP + dADP <=> ADP + dATP (R01137, EC 2.7.4.6). Catalysed by nucleoside-diphosphate kinase: ERJ70_10300.
3) New starting compound: GDP => dGDP. dGDP + Thioredoxin disulfide + H2O <=> GDP + Thioredoxin (R02019, EC 1.17.4.1). Catalysed by ribonucleoside-diphosphate reductase alpha chain: ERJ70_01325, ERJ70_11150; ribonucleoside-diphosphate reductase beta chain: ERJ70_01330, ERJ70_18820.
4) dGDP => dGTP. ATP + dGDP <=> ADP + dGTP (R01857, EC 2.7.4.6). Catalysed by nucleoside-diphosphate kinase: ERJ70_10300.
5) New starting compound: CDP => dCDP. dCDP + Thioredoxin disulfide + H2O <=> Thioredoxin + CDP (R02024, EC 1.17.4.1). Catalysed by ribonucleoside-diphosphate reductase alpha chain: ERJ70_01325, ERJ70_11150; ribonucleoside-diphosphate reductase beta chain: ERJ70_01330, ERJ70_18820.
6) dCDP <=> dCTP. ATP + dCDP <=> ADP + dCTP (R02326, EC 2.7.4.6). Catalysed by nucleoside-diphosphate kinase: ERJ70_10300.
7) New starting compound: UDP => dUDP. dUDP + Thioredoxin disulfide + H2O <=> Thioredoxin + UDP (R02018, EC 1.17.4.1). Catalysed by ribonucleoside-diphosphate reductase alpha chain: ERJ70_01325, ERJ70_11150; ribonucleoside-diphosphate reductase beta chain: ERJ70_01330, ERJ70_18820.
8) dUDP <=> dUTP. ATP + dUDP <=> ADP + dUTP (R02331, EC 2.7.4.6). Catalysed by nucleoside-diphosphate kinase: ERJ70_10300.

[Reaction sequence 3]
1) L-Glutamine => Carbamoyl phosphate. 2 ATP + L-Glutamine + HCO3- + H2O <=> 2 ADP + Orthophosphate + L-Glutamate + Carbamoyl phosphate (R00575, EC 6.3.5.5). Catalysed by carbamoyl-phosphate synthase large subunit: carB (ERJ70_01205), carB (ERJ70_08590), ERJ70_19020; carbamoyl-phosphate synthase small subunit: ERJ70_01200, carA (ERJ70_08585).
2) Carbamoyl phosphate => N-Carbamoyl-L-aspartate. Carbamoyl phosphate + L-Aspartate <=> Orthophosphate + N-Carbamoyl-L-aspartate (R01397, EC 2.1.3.2). Catalysed by aspartate carbamoyltransferase catalytic subunit: ERJ70_08575.
3) N-Carbamoyl-L-aspartate <=> (S)-Dihydroorotate. (S)-Dihydroorotate + H2O <=> N-Carbamoyl-L-aspartate (R01993, EC 3.5.2.3). Catalysed by dihydroorotase: ERJ70_08580.
4) (S)-Dihydroorotate <=> Orotate. (S)-Dihydroorotate + NAD+ <=> Orotate + H+ + NADH (R01869, EC 1.3.1.14). Catalysed by dihydroorotate dehydrogenase (NAD+) catalytic subunit: ERJ70_08600.
5) Orotate + 5-Phospho-alpha-D-ribose 1-diphosphate <=> Orotidine 5'-phosphate. Orotidine 5'-phosphate + Diphosphate <=> Orotate + 5-Phospho-alpha-D-ribose 1-diphosphate (R01870, EC 2.4.2.10). Catalysed by orotate phosphoribosyltransferase: ERJ70_08610.
6) Orotidine 5'-phosphate => UMP. Orotidine 5'-phosphate <=> UMP + CO2 (R00965, EC 4.1.1.23). Catalysed by orotidine-5'-phosphate decarboxylase: pyrF (ERJ70_08605).

[Reaction sequence 4 (genes listed for only part of it)]
1) UDP => dUDP. Reaction R02018 (ERJ70_01325, ERJ70_11150, ERJ70_01330, ERJ70_18820), as in step 7 of reaction sequence 2.
2) dUDP <=> dUTP. Reaction R02331 (ERJ70_10300), as in step 8 of reaction sequence 2.
3) dUTP => dUMP. Reaction R02100. No gene is listed for this step.
4) dUMP => dTMP. dUMP + 5,10-Methylenetetrahydrofolate <=> Dihydrofolate + dTMP (R02101, EC 2.1.1.45). Catalysed by thymidylate synthase: ERJ70_10005.
5) dTMP => dTDP. ATP + dTMP <=> ADP + dTDP (R02094, EC 2.7.4.9). Catalysed by dTMP kinase: ERJ70_19300.
6) dTDP <=> dTTP. ATP + dTDP <=> ADP + dTTP (R02093, EC 2.7.4.6). Catalysed by nucleoside-diphosphate kinase: ERJ70_10300.

[Further reactions]
- Uracil => UMP. UMP + Diphosphate <=> Uracil + 5-Phospho-alpha-D-ribose 1-diphosphate (R00966, EC 2.4.2.9). Catalysed by uracil phosphoribosyltransferase: ERJ70_17180; pyrimidine operon attenuation protein / uracil phosphoribosyltransferase: pyrR (ERJ70_08565).
- UMP => Uridine. UMP + H2O <=> Uridine + Orthophosphate (R00963, EC 3.1.3.5). Catalysed by 5'-nucleotidase: ERJ70_16640.
- Uridine => UMP. ATP + Uridine <=> ADP + UMP (R00964, EC 2.7.1.48). Catalysed by uridine kinase: ERJ70_11765.
- Uridine => UMP. UTP + Uridine <=> UDP + UMP (R00967). Catalysed by uridine kinase: ERJ70_11765.
- Uridine => UMP. GTP + Uridine <=> GDP + UMP (R00968, EC 2.7.1.48). Catalysed by uridine kinase: ERJ70_11765.
- Uridine => UMP. ITP + Uridine <=> IDP + UMP (R00970). Catalysed by uridine kinase: ERJ70_11765.
- Uridine <=> Uracil. Uridine + Orthophosphate <=> Uracil + alpha-D-Ribose 1-phosphate (R01876, EC 2.4.2.2). Catalysed by pyrimidine-nucleoside phosphorylase: ERJ70_10640.
- Uridine => UMP. dGTP + Uridine <=> dGDP + UMP (R01880). Catalysed by uridine kinase: ERJ70_11765.
- Uridine => UMP. dTTP + Uridine <=> dTDP + UMP (R02097). Catalysed by uridine kinase: ERJ70_11765.
- Uridine => UMP. dCTP + Uridine <=> dCDP + UMP (R02327). Catalysed by uridine kinase: ERJ70_11765.
- Uridine => UMP. dUTP + Uridine <=> dUDP + UMP (R02332). Catalysed by uridine kinase: ERJ70_11765.
- dUMP => dUDP. ATP + dUMP <=> ADP + dUDP (R02098, EC 2.7.4.9). Catalysed by dTMP kinase: ERJ70_19300.
- dUMP => Deoxyuridine. dUMP + H2O <=> Deoxyuridine + Orthophosphate (R02102, EC 3.1.3.5). Catalysed by 5'-nucleotidase: ERJ70_16640.
- Deoxyuridine => dUMP. ATP + Deoxyuridine <=> ADP + dUMP (R02099, EC 2.7.1.21). Catalysed by thymidine kinase: ERJ70_17260.
- Deoxyuridine <=> Uracil. Deoxyuridine + Orthophosphate <=> Uracil + 2-Deoxy-D-ribose 1-phosphate (R02484, EC 2.4.2.2). Catalysed by pyrimidine-nucleoside phosphorylase: ERJ70_10640.
- dTMP => Thymidine. dTMP + H2O <=> Thymidine + Orthophosphate (R01569, EC 3.1.3.5). Catalysed by 5'-nucleotidase: ERJ70_16640.
- Thymidine => dTMP. ATP + Thymidine <=> ADP + dTMP (R01567, EC 2.7.1.21). Catalysed by thymidine kinase: ERJ70_17260.
- Thymidine <=> Thymine + 2-Deoxy-D-ribose 1-phosphate. Thymidine + Orthophosphate <=> Thymine + 2-Deoxy-D-ribose 1-phosphate (R01570, EC 2.4.2.2). Catalysed by pyrimidine-nucleoside phosphorylase: ERJ70_10640.
- dTTP => dTMP. dTTP + H2O <=> dTMP + Diphosphate (R11323, EC 3.6.1.-). Catalysed by nucleoside triphosphate pyrophosphatase: ERJ70_12060.
- UTP => UMP. UTP + H2O <=> UMP + Diphosphate (R00662, EC 3.6.1.-). Catalysed by nucleoside triphosphate pyrophosphatase: ERJ70_12060.
- CTP => CMP. CTP + H2O <=> CMP + Diphosphate (R00515, EC 3.6.1.-). Catalysed by nucleoside triphosphate pyrophosphatase: ERJ70_12060.
- Cytosine <=> Cytidine. Cytidine + Orthophosphate <=> Cytosine + alpha-D-Ribose 1-phosphate (R02296, EC 2.4.2.2). Catalysed by pyrimidine-nucleoside phosphorylase: ERJ70_10640.
- Cytidine => CMP. ATP + Cytidine <=> ADP + CMP (R00513, EC 2.7.1.48). Catalysed by uridine kinase: ERJ70_11765.
- CMP => Cytidine. CMP + H2O <=> Cytidine + Orthophosphate (R00511, EC 3.1.3.5). Catalysed by 5'-nucleotidase: ERJ70_16640.
- Cytidine => CMP. UTP + Cytidine <=> UDP + CMP (R00516). Catalysed by uridine kinase: ERJ70_11765.
- CMP <=> CDP. ATP + CMP <=> ADP + CDP (R00512, EC 2.7.4.25). Catalysed by CMP/dCMP kinase: ERJ70_10385.
- dCMP => dUMP. dCMP + H2O <=> dUMP + Ammonia (R01663, EC 3.5.4.12). Catalysed by dCMP deaminase: ERJ70_11645.
- dCMP => Deoxycytidine. dCMP + H2O <=> Deoxycytidine + Orthophosphate (R01664, EC 3.1.3.5). Catalysed by 5'-nucleotidase: ERJ70_16640.
- Deoxycytidine => dCMP. ATP + Deoxycytidine <=> ADP + dCMP (R01666, EC 2.7.1.74). Catalysed by deoxyadenosine/deoxycytidine kinase: ERJ70_19170.
- dCMP <=> dCDP. ATP + dCMP <=> ADP + dCDP (R01665, EC 2.7.4.25). Catalysed by CMP/dCMP kinase: ERJ70_10385.
- 2'-Deoxy-5-hydroxymethylcytidine-5'-diphosphate => 2'-Deoxy-5-hydroxymethylcytidine-5'-triphosphate. 2'-Deoxy-5-hydroxymethylcytidine-5'-diphosphate + ATP <=> 2'-Deoxy-5-hydroxymethylcytidine-5'-triphosphate + ADP (R00139, EC 2.7.4.6). Catalysed by nucleoside-diphosphate kinase: ERJ70_10300.
- Deoxycytidine => Deoxyuridine. Deoxycytidine + H2O <=> Deoxyuridine + Ammonia (R02485, EC 3.5.4.5). Catalysed by cytidine deaminase: ERJ70_10100.
- Cytidine => CMP. GTP + Cytidine <=> GDP + CMP (R00517, EC 2.7.1.48). Catalysed by uridine kinase: ERJ70_11765.
- Cytidine => CMP. dATP + Cytidine <=> dADP + CMP (R01548). Catalysed by uridine kinase: ERJ70_11765.
- Cytidine => Uridine. Cytidine + H2O <=> Uridine + Ammonia (R01878, EC 3.5.4.5). Catalysed by cytidine deaminase: ERJ70_10100.
- Cytidine => CMP. dGTP + Cytidine <=> dGDP + CMP (R02091). Catalysed by uridine kinase: ERJ70_11765.
- Cytidine => CMP. dCTP + Cytidine <=> dCDP + CMP (R02371). Catalysed by uridine kinase: ERJ70_11765.
- Cytidine => CMP. dUTP + Cytidine <=> dUDP + CMP (R02372). Catalysed by uridine kinase: ERJ70_11765.
- 2',3'-Cyclic UMP => 3'-UMP. 2',3'-Cyclic UMP + H2O <=> 3'-UMP (R03538, EC 3.1.4.16). Catalysed by 2',3'-cyclic-nucleotide 2'-phosphodiesterase / 3'-nucleotidase: ERJ70_17860; 2',3'-cyclic-nucleotide 2'-phosphodiesterase: ERJ70_09295.
- 3'-UMP => Uridine. 3'-UMP + H2O <=> Uridine + Orthophosphate (R01877, EC 3.1.3.6). Catalysed by 2',3'-cyclic-nucleotide 2'-phosphodiesterase / 3'-nucleotidase: ERJ70_17860.
- 2',3'-Cyclic CMP => 3'-CMP. 2',3'-Cyclic CMP + H2O <=> 3'-CMP (R03929, EC 3.1.4.16). Catalysed by 2',3'-cyclic-nucleotide 2'-phosphodiesterase / 3'-nucleotidase: ERJ70_17860; 2',3'-cyclic-nucleotide 2'-phosphodiesterase: ERJ70_09295.
- 3'-CMP => Cytidine. 3'-CMP + H2O <=> Cytidine + Orthophosphate (R02370, EC 3.1.3.6). Catalysed by 2',3'-cyclic-nucleotide 2'-phosphodiesterase / 3'-nucleotidase: ERJ70_17860.

[Other genes on the map]
- ERJ70_08595: NAD-dependent dihydroorotate dehydrogenase

The pathway described above: Pyrimidine metabolism - Sediminibacillus dalangtanensis
KEGG pathway sedd00240
Class: Metabolism > Nucleotide metabolism

[Modules complete in this genome]
- Pyrimidine ribonucleotide biosynthesis, UMP => UDP/UTP,CDP/CTP (M00052)
- Deoxyribonucleotide biosynthesis, ADP/GDP/CDP/UDP => dATP/dGTP/dCTP/dUTP (M00053)
